Pathway: Two-component system - Raineyella fluvialis
KEGG pathway rain02020
Organism: Raineyella fluvialis (Prokaryotes > Bacteria > Actinomycetota > Raineyella)
Genes are placed on KEGG's reference pathway by orthology. The organism may not use every step.
Class: Environmental Information Processing > Signal transduction

Two-component signal transduction systems enable bacteria to sense, respond, and adapt to changes in their environment or in their intracellular state. Each two-component system consists of a sensor protein-histidine kinase (HK) and a response regulator (RR). In the prototypical two-component pathway, the sensor HK phosphorylates its own conserved His residue in response to a signal(s) in the environment. Subsequently, the phosphoryl group of HK is transferred onto a specific Asp residue on the RR. The activated RR can then effect changes in cellular physiology, often by regulating gene expression. Two-component pathways thus often enable cells to sense and respond to stimuli by inducing changes in transcription.

Interactions and regulation (reference wiring, genes placed by orthology)
- Orthophosphate is linked to Rai3103_10195 [senX3] (relation type not given).
- Rai3103_10195 [senX3] activates Rai3103_10200 [regX3] by phosphorylation.
- Rai3103_10200 [regX3] induces expression of pstS and Rai3103_10195 [senX3].
- Rai3103_12870 [mtrB] activates Rai3103_12865 [mtrA] by phosphorylation.
- Rai3103_12865 [mtrA] induces expression of dnaA.
- Rai3103_12885 [glnD] activates Rai3103_12890 [glnB].

Genes
- Rai3103_10195: two-component sensor histidine kinase [K07768; EC 2.7.13.3]
- Rai3103_10200: response regulator [K07776]
- pstS (Rai3103_10095): phosphate ABC transporter substrate-binding protein PstS [K02040]
- Rai3103_16630: heme A synthase [K02259; EC 1.17.99.9]
- Rai3103_08540: cytochrome oxidase assembly protein [K02259; EC 1.17.99.9]
- Rai3103_12640: trypsin-like serine protease [K08372; EC 3.4.21.-]
- Rai3103_11305: PDZ domain-containing protein [K08372; EC 3.4.21.-]
- Rai3103_12870: HAMP domain-containing protein [K07654; EC 2.7.13.3]
- Rai3103_12865: response regulator [K07670]
- dnaA (Rai3103_06110): chromosomal replication initiator protein DnaA [K02313]
- Rai3103_09120: CoA ester lyase [K01644; EC 4.1.3.34]
- Rai3103_02565: nitrate reductase subunit alpha [K00370; EC 1.7.5.1, 1.7.99.-]
- narH (Rai3103_02570): nitrate reductase subunit beta [K00371; EC 1.7.5.1, 1.7.99.-]
- narI (Rai3103_02580): respiratory nitrate reductase subunit gamma [K00374; EC 1.7.5.1, 1.7.99.-]
- narJ (Rai3103_02575): nitrate reductase molybdenum cofactor assembly chaperone [K00373]
- Rai3103_12190: Flp family type IVb pilin [K02651]
- Rai3103_12205: hypothetical protein [K02279]
- Rai3103_12210: AAA family ATPase [K02282]
- Rai3103_06245: secretion protein [K02283; EC 7.4.2.8]
- Rai3103_03160: TadA family conjugal transfer-associated ATPase [K02283; EC 7.4.2.8]
- Rai3103_12215: CpaF family protein [K02283; EC 7.4.2.8]
- Rai3103_03155: hypothetical protein [K12510]
- Rai3103_12220: type II secretion system protein F [K12510]
- Rai3103_06255: hypothetical protein [K12511]
- Rai3103_12225: type II secretion system F family protein [K12511]
- Rai3103_12885: HD domain-containing protein [K00990; EC 2.7.7.59]
- Rai3103_12890: P-II family nitrogen regulator [K04751]
- Rai3103_13950: glutamine synthetase [K01915; EC 6.3.1.2]
- glnT (Rai3103_10585): type III glutamate--ammonia ligase [K01915; EC 6.3.1.2]
- glnA (Rai3103_11390): type I glutamate--ammonia ligase [K01915; EC 6.3.1.2]
- glnA (Rai3103_11460): type I glutamate--ammonia ligase [K01915; EC 6.3.1.2]
- Rai3103_13865: acetyl-CoA C-acyltransferase [K00626; EC 2.3.1.9]
- Rai3103_14085: acetyl-CoA C-acyltransferase [K00626; EC 2.3.1.9]
- Rai3103_00795: acetyl-CoA C-acyltransferase [K00626; EC 2.3.1.9]
- Rai3103_01375: acetyl-CoA C-acetyltransferase [K00626; EC 2.3.1.9]
- dctA (Rai3103_05360): C4-dicarboxylate transporter DctA [K11103]
- Rai3103_04845: hydrogenase small subunit [K06282; EC 1.12.99.6]
- Rai3103_04840: hydrogenase 1 large subunit [K06281; EC 1.12.99.6]
- Rai3103_03205: cyclic nucleotide-binding domain-containing protein [K10914]
- Rai3103_07225: cytochrome ubiquinol oxidase subunit I [K00425; EC 7.1.1.7]
- cydB (Rai3103_07230): cytochrome d ubiquinol oxidase subunit II [K00426; EC 7.1.1.7]
- Rai3103_11645: low molecular weight phosphatase family protein [K25307; EC 3.1.3.48]
- Rai3103_04760: low molecular weight phosphotyrosine protein phosphatase [K25307; EC 3.1.3.48]
